Pathway: ABC transporters - Clostridium drakei
KEGG pathway cdrk02010
Organism: Clostridium drakei (Prokaryotes > Bacteria > Clostridia > Clostridium)
The steps and any description are KEGG's general ones. This genome's genes are matched to them by orthology.
Class: Environmental Information Processing > Membrane transport

The ATP-binding cassette (ABC) transporters form one of the largest known protein families, and are widespread in bacteria, archaea, and eukaryotes. They couple ATP hydrolysis to active transport of a wide variety of substrates such as ions, sugars, lipids, sterols, peptides, proteins, and drugs. The structure of a prokaryotic ABC transporter usually consists of three components; typically two integral membrane proteins each having six transmembrane segments, two peripheral proteins that bind and hydrolyze ATP, and a periplasmic (or lipoprotein) substrate-binding protein. Many of the genes for the three components form operons as in fact observed in many bacterial and archaeal genomes. On the other hand, in a typical eukaryotic ABC transporter, the membrane spanning protein and the ATP-binding protein are fused, forming a multi-domain protein with the membrane-spanning domain (MSD) and the nucleotide-binding domain (NBD).

Interactions and regulation (reference wiring, genes placed by orthology):
  Orthophosphate is linked to the complex of B9W14_05275 [pstB]/B9W14_09715 [pstB] + B9W14_05270 [pstA]/B9W14_09710 [pstA] + B9W14_05265 [pstC]/B9W14_09705 [pstC] + B9W14_05260 [pstS]/B9W14_09700 [pstS] (relation type not given).
  L-Glutamine is linked to the complex of B9W14_10110 [glnQ] + B9W14_10115 [glnP] + B9W14_10120 [glnH] (relation type not given).
  Alkanesulfonate is linked to the complex of B9W14_19160 [ssuB] + B9W14_19165 [ssuC] + B9W14_19155 [ssuA] (relation type not given).
  4-Amino-5-hydroxymethyl-2-methylpyrimidine/N-Formyl-4-amino-5-aminomethyl-2-methylpyrimidine is linked to the complex of B9W14_07140 [thiZ] + B9W14_07135 [thiX] + B9W14_07130 [thiY] (relation type not given).
  Sodium cation is linked to the complex of B9W14_09650 [natA] + B9W14_09645 [natB] (relation type not given).
  Bacitracin is linked to the complex of B9W14_02620 [bcrA]/B9W14_07880 [bcrA] + B9W14_02625 [bcrB] group (B9W14_02625 [bcrB], B9W14_07885 [bcrB], B9W14_07890 [bcrB], B9W14_02630 [bcrB]) (relation type not given).
  Spermidine/Putrescine is linked to the complex of B9W14_09225 [potA] + potB/B9W14_09215 [potB] + B9W14_09220 [potC]/B9W14_19815 [potC] + B9W14_09210 [potD]/B9W14_19810 [potD] (relation type not given).
  Molybdate is linked to the complex of B9W14_16920 [modC] + B9W14_16245 [modB]/B9W14_16915 [modB] + B9W14_17785 [modA]/B9W14_16250 [modA] (relation type not given).
  L-Cystine is linked to the complex of B9W14_17250 [tcyB]/B9W14_17265 [tcyB] + B9W14_17255 [tcyA]/B9W14_17270 [tcyA] (relation type not given).
  Bacitracin is linked to the complex of B9W14_08530 [bceA]/B9W14_10400 [bceA]/B9W14_09835 [bceA] + B9W14_10405 [bceB]/B9W14_08535 [bceB]/B9W14_09840 [bceB] (relation type not given).
  S-Methyl-L-cysteine is linked to the complex of B9W14_04985 [yxeO]/B9W14_17260 [yxeO] + B9W14_04990 [yxeN] + B9W14_04995 [yxeM] (relation type not given).
  Galactose oligosaccharide/Cyclomaltodextrin/Maltodextrin is linked to B9W14_20935 [cycB] (relation type not given).
  L-Valine/L-Leucine/L-Isoleucine is linked to B9W14_11510 [livK] (relation type not given).
  Bacitracin is linked to the complex of B9W14_08265 [braD] + B9W14_08270 [braE] (relation type not given).
  Melibiose/Raffinose/Isomaltotriose is linked to B9W14_21650 [msmE] (relation type not given).
  D-Methionine is linked to the complex of B9W14_19615 [metN] group (B9W14_19615 [metN], B9W14_17700 [metN], B9W14_10200 [metN], B9W14_17050 [metN], B9W14_17070 [metN], B9W14_17215 [metN]) + B9W14_19610 [metI] group (B9W14_19610 [metI], B9W14_17695 [metI], B9W14_10205 [metI], B9W14_17045 [metI], B9W14_17065 [metI], B9W14_17210 [metI]) + B9W14_19605 [metQ] group (B9W14_19605 [metQ], B9W14_17690 [metQ], B9W14_10210 [metQ], B9W14_17040 [metQ], B9W14_17060 [metQ], B9W14_17205 [metQ]) (relation type not given).
  Oligopeptide is linked to B9W14_21175 [oppA]/B9W14_21920 [oppA] (relation type not given).
  Adenosine/Inosine/Uridine is linked to the complex of B9W14_00385 [bmpA] + B9W14_22140 [nupC] + B9W14_22150 [nupA] + B9W14_22145 [nupB] (relation type not given).
  Zinc cation is linked to the complex of B9W14_19405 [znuC] + B9W14_19410 [znuB] + B9W14_16225 [znuA] (relation type not given).
  AI-2/D-Ribose/D-Xylose is linked to the complex of B9W14_24140 [rbsA]/B9W14_12790 [rbsA] + rbsC/B9W14_24135 [rbsC] + B9W14_24130 [rbsB]/B9W14_12795 [rbsB] (relation type not given).
  D-Galactofuranose is linked to the complex of B9W14_12825 [ytfQ]/B9W14_12820 [ytfQ] + B9W14_12815 [ytfR] + B9W14_12810 [ytfT]/B9W14_12805 [ytfT] (relation type not given).
  Cobalt ion is linked to the complex of B9W14_19545 [cbiQ]/B9W14_15730 [cbiQ] + B9W14_01850 [cbiM]/B9W14_15720 [cbiM] + B9W14_19540 [cbiO]/B9W14_15725 [cbiO] + B9W14_15715 [cbiN] (relation type not given).
  Nickel is linked to the complex of B9W14_19545 [cbiQ]/B9W14_15730 [cbiQ] + B9W14_01850 [cbiM]/B9W14_15720 [cbiM] + B9W14_19540 [cbiO]/B9W14_15725 [cbiO] (relation type not given).
  Biotin is linked to B9W14_17600 [bioY]/B9W14_18290 [bioY] (relation type not given).
  Biotin is linked to the complex of B9W14_23445 [ecfT]/B9W14_11495 [ecfT]/B9W14_15790 [ecfT] + B9W14_23455 [ecfA1]/B9W14_11500 [ecfA1] + B9W14_17600 [bioY]/B9W14_18290 [bioY] + B9W14_23450 [ecfA2]/B9W14_11505 [ecfA2] (relation type not given).
  sn-Glycerol 3-phosphate is linked to the complex of B9W14_18685 [ugpC] + B9W14_18700 [ugpE] + B9W14_18705 [ugpA] + B9W14_18695 [ugpB] (relation type not given).

Genes:
  B9W14_19155: ABC transporter substrate-binding protein [K15553]
  B9W14_19165: ABC transporter permease [K15554]
  B9W14_19160: ABC transporter [K15555; EC 7.6.2.14]
  B9W14_07130: ABC transporter substrate-binding protein [K15598]
  B9W14_07135: ABC transporter permease [K15599]
  B9W14_07140: ABC transporter ATP-binding protein [K15600]
  B9W14_17785: molybdate ABC transporter substrate-binding protein [K02020]
  B9W14_16250: molybdate ABC transporter substrate-binding protein [K02020]
  B9W14_16245: molybdenum ABC transporter permease [K02018]
  B9W14_16915: molybdenum ABC transporter permease subunit [K02018]
  B9W14_16920: ABC transporter [K02017; EC 7.3.2.5]
  B9W14_09210: ABC transporter substrate-binding protein [K11069]
  B9W14_19810: ABC transporter substrate-binding protein [K11069]
  B9W14_09220: peptide ABC transporter permease [K11070]
  B9W14_19815: spermidine/putrescine ABC transporter permease PotC [K11070]
  B9W14_09215: ABC transporter permease [K11071]
  potB (B9W14_19820): spermidine/putrescine ABC transporter permease [K11071]
  B9W14_09225: polyamine ABC transporter ATP-binding protein [K11072; EC 7.6.2.11]
  B9W14_20935: maltose ABC transporter substrate-binding protein [K15770]
  B9W14_21650: ABC transporter substrate-binding protein [K10117]
  B9W14_08095: ABC transporter substrate-binding protein [K10546]
  B9W14_08105: ABC transporter permease [K10547]
  B9W14_08100: ABC transporter ATP-binding protein [K10548; EC 7.5.2.-]
  B9W14_00385: BMP family ABC transporter substrate-binding protein [K07335]
  B9W14_22145: ABC transporter permease [K23535]
  B9W14_22140: ABC transporter permease [K23536]
  B9W14_22150: ABC transporter ATP-binding protein [K23537]
  B9W14_24130: D-ribose ABC transporter substrate-binding protein [K10439]
  B9W14_12795: LacI family transcriptional regulator [K10439]
  B9W14_24135: ribose ABC transporter permease [K10440]
  rbsC (B9W14_12785): ribose ABC transporter permease [K10440]
  B9W14_24140: D-xylose ABC transporter ATP-binding protein [K10441; EC 7.5.2.7]
  B9W14_12790: D-xylose ABC transporter ATP-binding protein [K10441; EC 7.5.2.7]
  B9W14_24145: D-ribose pyranase [K06726; EC 5.4.99.62]
  B9W14_12825: LacI family transcriptional regulator [K23508]
  B9W14_12820: LacI family transcriptional regulator [K23508]
  B9W14_12810: sugar ABC transporter permease [K23509]
  B9W14_12805: sugar ABC transporter permease YjfF [K23509]
  B9W14_12815: sugar ABC transporter ATP-binding protein [K10820; EC 7.5.2.9]
  B9W14_18695: ABC transporter substrate-binding protein [K05813]
  B9W14_18705: glycerol-3-phosphate ABC transporter permease [K05814]
  B9W14_18700: ABC transporter permease [K05815]
  B9W14_18685: ABC transporter ATP-binding protein [K05816; EC 7.6.2.10]
  B9W14_05260: phosphate ABC transporter substrate-binding protein [K02040]
  B9W14_09700: ABC transporter substrate-binding protein [K02040]
  B9W14_05265: phosphate ABC transporter permease subunit PstC [K02037]
  B9W14_09705: phosphate ABC transporter permease subunit PstC [K02037]
  B9W14_05270: phosphate ABC transporter, permease protein PstA [K02038]
  B9W14_09710: phosphate ABC transporter, permease protein PstA [K02038]
  B9W14_05275: phosphate ABC transporter ATP-binding protein [K02036; EC 7.3.2.1]
  B9W14_09715: phosphate ABC transporter ATP-binding protein [K02036; EC 7.3.2.1]
  B9W14_10120: amino acid ABC transporter substrate-binding protein [K10036]
  B9W14_10115: amino acid ABC transporter permease [K10037]
  B9W14_10110: peptide ABC transporter ATP-binding protein [K10038; EC 7.4.2.1]
  B9W14_17255: amino acid ABC transporter substrate-binding protein [K02424]
  B9W14_17270: cysteine ABC transporter substrate-binding protein [K02424]
  B9W14_17250: cysteine ABC transporter permease [K10009]
  B9W14_17265: ABC transporter permease [K10009]
  B9W14_04995: amino acid ABC transporter substrate-binding protein [K16961]
  B9W14_04990: ABC transporter permease [K16962]
  B9W14_04985: amino acid ABC transporter ATP-binding protein [K16963]
  B9W14_17260: amino acid ABC transporter ATP-binding protein [K16963]
  B9W14_11510: ABC transporter substrate-binding protein [K01999]
  B9W14_19605: methionine ABC transporter substrate-binding protein [K02073]
  B9W14_17690: methionine ABC transporter substrate-binding protein [K02073]
  B9W14_10210: hypothetical protein [K02073]
  B9W14_17040: hypothetical protein [K02073]
  B9W14_17060: metal ABC transporter substrate-binding protein [K02073]
  B9W14_17205: methionine ABC transporter substrate-binding protein [K02073]
  B9W14_19610: methionine ABC transporter permease [K02072]
  B9W14_17695: ABC transporter permease [K02072]
  B9W14_10205: methionine ABC transporter permease [K02072]
  B9W14_17045: methionine ABC transporter permease [K02072]
  B9W14_17065: methionine ABC transporter permease [K02072]
  B9W14_17210: methionine ABC transporter permease [K02072]
  B9W14_19615: methionine ABC transporter ATP-binding protein [K02071]
  B9W14_17700: methionine ABC transporter ATP-binding protein [K02071]
  B9W14_10200: ABC transporter [K02071]
  B9W14_17050: ABC transporter ATP-binding protein [K02071]
  B9W14_17070: ABC transporter ATP-binding protein [K02071]
  B9W14_17215: ABC transporter [K02071]
  B9W14_21175: peptide ABC transporter substrate-binding protein [K15580]
  B9W14_21920: peptide ABC transporter substrate-binding protein [K15580]
  B9W14_16225: ABC transporter substrate-binding protein [K09815]
  B9W14_19410: metal ABC transporter permease [K09816]
  B9W14_19405: metal ABC transporter ATP-binding protein [K09817; EC 7.2.2.20]
  B9W14_15715: cobalt ABC transporter [K02009]
  B9W14_01850: cobalamin biosynthesis protein CbiM [K02007]
  B9W14_15720: cobalamin biosynthesis protein CbiM [K02007]
  B9W14_19545: cobalt permease [K02008]
  B9W14_15730: cobalt ECF transporter T component CbiQ [K02008]
  B9W14_19540: cobalt ABC transporter [K02006]
  B9W14_15725: ATP-binding protein [K02006]
  B9W14_17600: biotin transporter BioY [K03523]
  B9W14_18290: hypothetical protein [K03523]
  B9W14_23445: transporter [K16785]
  B9W14_11495: cobalt ABC transporter permease [K16785]
  B9W14_15790: cobalt transporter [K16785]
  B9W14_23455: energy-coupling factor transporter ATPase [K16786; EC 7.-.-.-]
  B9W14_11500: cobalt ABC transporter ATP-binding protein [K16786; EC 7.-.-.-]
  B9W14_23450: energy-coupling factor transporter ATPase [K16787; EC 7.-.-.-]
  B9W14_11505: cobalt ABC transporter ATP-binding protein [K16787; EC 7.-.-.-]
  B9W14_09645: sodium ABC transporter [K09696]
  B9W14_09650: ABC transporter [K09697; EC 7.2.2.4]
  B9W14_02625: ABC transporter permease [K19310]
  B9W14_07885: ABC transporter permease [K19310]
  B9W14_07890: ABC transporter permease [K19310]
  B9W14_02630: ABC transporter permease [K19310]
  B9W14_02620: bacitracin ABC transporter ATP-binding protein [K19309]
  B9W14_07880: bacitracin ABC transporter ATP-binding protein [K19309]
  B9W14_10405: ABC transporter permease [K11632]
  B9W14_08535: ABC transporter permease [K11632]
  B9W14_09840: ABC transporter permease [K11632]
  B9W14_08530: bacitracin ABC transporter ATP-binding protein [K11631]
  B9W14_10400: bacitracin ABC transporter ATP-binding protein [K11631]
  B9W14_09835: bacitracin ABC transporter ATP-binding protein [K11631]
  B9W14_02595: ABC transporter permease [K20460]
  B9W14_07650: transporter [K20460]
  B9W14_02600: hypothetical protein [K20461]
  B9W14_07655: ABC transporter permease [K20461]
  B9W14_02590: bacitracin ABC transporter ATP-binding protein [K20459]
  B9W14_07645: bacitracin ABC transporter ATP-binding protein [K20459]
  B9W14_13660: lantibiotic ABC transporter permease [K20491]
  B9W14_11730: multidrug ABC transporter permease [K20491]
  B9W14_13665: bacteriocin ABC transporter permease [K20492]
  B9W14_11735: antibiotic ABC transporter permease [K20492]
  B9W14_13655: lantibiotic ABC transporter ATP-binding protein [K20490]
  B9W14_11725: lantibiotic ABC transporter ATP-binding protein [K20490]
  B9W14_08270: ABC transporter permease [K19084]
  B9W14_08265: bacteriocin ABC transporter ATP-binding protein [K19083]
  B9W14_23090: ABC transporter permease [K09811]
  B9W14_02970: ABC transporter permease [K09811]
  B9W14_23095: cell division ATP-binding protein FtsE [K09812]
  B9W14_06905: hypothetical protein [K16919]
  B9W14_06900: ABC transporter [K16921]
  B9W14_13925: ABC transporter ATP-binding protein [K14698; EC 7.-.-.-]
  B9W14_13920: ABC transporter ATP-binding protein [K14699; EC 7.-.-.-]
  B9W14_14160: ABC transporter [K18887]
  B9W14_09685: ABC transporter [K18887]
  B9W14_15535: multidrug ABC transporter ATP-binding protein [K18887]
  B9W14_06920: ABC transporter [K18887]
  B9W14_13145: ABC transporter [K18887]
  B9W14_01665: ATP-binding protein [K18887]
  B9W14_01670: sugar ABC transporter ATP-binding protein [K18888]
  B9W14_09690: multidrug ABC transporter ATP-binding protein [K18888]
  B9W14_14155: multidrug ABC transporter ATP-binding protein [K18888]
  B9W14_13140: ABC transporter [K18888]
  B9W14_15540: ABC transporter [K18888]
  B9W14_06925: multidrug ABC transporter ATP-binding protein [K18888]
  B9W14_07085: ABC-F type ribosomal protection protein [K18231]

Compounds on the reference map, across all species:
Orthophosphate; L-Glutamate; D-Glucose; Heme; Manganese; Glycine; Zinc cation; L-Alanine; L-Lysine; L-Aspartate; Glutathione; Sulfate; L-Arginine; L-Glutamine; L-Serine; Copper; L-Ornithine; L-Phenylalanine; Urea; Nitrite; Sucrose; sn-Glycerol 3-phosphate; D-Fructose; Oligopeptide; Dipeptide; Choline; Glycerol; Biotin; D-Ribose; L-Leucine; Putrescine; L-Histidine; myo-Inositol; N-Acetyl-D-glucosamine; L-Proline; L-Amino acid; D-Mannose; Cobalt ion; D-Xylose; L-Valine; Cellobiose; L-Threonine; Maltose; Adenosine; Lactose; Nitrate; Taurine; Riboflavin; L-Arabinose; HCO3-; Nickel; Inosine; Uridine; Spermidine; Thiosulfate; Deoxyguanosine; D-Galacturonate; Lipopolysaccharide; Thiamine; Xylitol; Guanosine; Mannitol; L-Isoleucine; 5-Aminolevulinate; Pectate; Cytidine; Carnitine; L-Cystine; Raffinose; Erythritol; Deoxyuridine; Deoxyadenosine; Betaine; D-Sorbitol; D-Methionine; Phospholipid; Deoxycytidine; Choline sulfate; Cyclomaltodextrin; alpha,alpha-Trehalose; Orthophosphoric monoester; Hydroxyproline; Inositol 1-phosphate; 4-Trimethylammoniobutanoate; 4-Amino-5-hydroxymethyl-2-methylpyrimidine; Sodium cation; Cyanate; D-Allose; Phthalate; Xylobiose; Bacitracin; Chitobiose; Nopaline; D-Rhamnose; Xanthosine; Lipoprotein; Maltotriose; Maltodextrin; Oleandomycin; Isomaltotriose; Digalacturonate; 2-Aminoethylphosphonate; Galactose oligosaccharide; Methyl beta-D-galactoside; (E)-4-(Trimethylammonio)but-2-enoate; Octopine; Ciprofloxacin; Melibiose; Deoxyinosine; Vitamin B12; Fe(III)hydroxamate; Fe(III)dicitrate; Fe-enterobactin; Molybdate; Norfloxacin; Capsular polysaccharide; Lipo-oligosaccharide; Teichoic acid; Hemine; Sparfloxacin; Moxifloxacin; Polymyxin B; Colistin sulfate; Fe2+; Fe3+; Alkanesulfonate; Coelichelin; AI-2; Mannopine; Nickel(2+); N-Formyl-4-amino-5-aminomethyl-2-methylpyrimidine; alpha-1,5-L-Arabinobiose; alpha-1,5-L-Arabinotriose; alpha-1,5-L-Arabinotetraose; Aldotetraouronic acid; Tungstate; D-Galactofuranose; S-Methyl-L-cysteine; Maltotetraose
